2509240.3 (emmamglass/ProbioticsAndWomensHealth): Riboflavin metabolism
Organism: Blautia faecicola
10 reactions and 11 genes.
The model file names no subsystems; reactions are grouped by the subsystem or pathway that their identifiers have in BiGG, VMH, KEGG or MetaCyc, so a group may be only a fragment of its pathway.
Gene identifiers with a prefix, such as rho:RHOM_16840, appear to be sequence matches in KEGG and can belong to other species.

reaction | equation | compartment | EC | gene rule | PMID
5-Amino-6-(5-Phosphoribitylamino)Uracil:Nadp+ 1'-Oxidoreductase | 5-Amino-6--5-phosphoribitylaminouracil + NADP <=> NADPH + H+ + 5-Amino-6--5-phosphoribosylaminouracil | cytosol | 1.1.1.193 | rho:RHOM_16840 | -
3,4-Dihydroxy-2-butanone 4-phosphate synthase | D-Ribulose5-phosphate => 3-4-dihydroxy-2-butanone4-phosphate + Formate + H+ | cytosol | 4.1.99.12 | rho:RHOM_16830 | -
5-amino-6-(D-ribitylamino)uracil butanedionetransferase | 4--1-D-Ribitylamino-5-aminouracil + 3-4-dihydroxy-2-butanone4-phosphate => 2 H2O + Phosphate + H+ + 6-7-Dimethyl-8--1-D-ribityllumazine | cytosol | 2.5.1.78 | rho:RHOM_16825 | -
6,7-Dimethyl-8-(1-D-ribityl)lumazine:6,7-dimethyl-8-(1-D-ribityl) | 2 6-7-Dimethyl-8--1-D-ribityllumazine + H+ => 4--1-D-Ribitylamino-5-aminouracil + Riboflavin | cytosol | 2.5.1.9 | rum:CK1_04880 | -
ATP:riboflavin 5'-phosphotransferase | Riboflavin + ATP <=> FMN + ADP | cytosol | 2.7.1.26 | fpla:A4U99_08190 or blau:DQQ01_05610 or sbr:SY1_23010 | -
ATP:FMN adenylyltransferase | ATP + FMN => FAD + PPi | cytosol | 2.7.7.2 | fpla:A4U99_08190 or blau:DQQ01_05610 or sbr:SY1_23010 | -
Fmn Hydrolase | H2O + FMN => Phosphate + H+ + Riboflavin | cytosol | 3.1.3.-, 3.1.3.102, 3.1.3.2 | erm:EYR00_04730 | -
GTP 7,8-8,9-dihydrolase (diphosphate-forming) | 3 H2O + GTP => PPi + Formate + 3 H+ + 2,5-Diamino-6-(5'-phosphoribosylamino)-4-pyrimidineone | cytosol | 3.5.4.25 | rho:RHOM_16830 or sgv:B1H19_31135 | -
2,5-Diamino-6-hydroxy-4-(5-phosphoribosylamino)-pyrimidine 2-aminohydrolase | 2,5-Diamino-6-(5'-phosphoribosylamino)-4-pyrimidineone + H2O + H+ => 5-Amino-6--5-phosphoribosylaminouracil + NH3 | cytosol | 3.5.4.26 | rho:RHOM_16840 | -
5-amino-6-(5-phosphoribitylamino)uracil phosphatase | H2O + 5-Amino-6--5-phosphoribitylaminouracil => Phosphate + 4--1-D-Ribitylamino-5-aminouracil | cytosol | 3.1.3.-, 3.1.3.104 | pchi:PC41400_25605 or erm:EYR00_04730 or vir:X953_14260 | -

Genes: rho:RHOM_16840, fpla:A4U99_08190, blau:DQQ01_05610, sbr:SY1_23010, rho:RHOM_16830, sgv:B1H19_31135, rum:CK1_04880, pchi:PC41400_25605, erm:EYR00_04730, vir:X953_14260, rho:RHOM_16825